Organism: Triticum dicoccoides
Source: MapMan bin assignment (PLAZA 5.0)

Genes assigned to this bin (2):
- LOC119365760 (ABC transporter I family member 1-like)
- TRIDC2AG066980

MapMan bin: Cellular respiration > oxidative phosphorylation > cytochrome c > CCM cytochrome c maturation system (system I) > CcmABC complex > ATP-binding component CcmA
Identifier: 2.4.4.2.1.1
Parent bin: Cellular respiration > oxidative phosphorylation > cytochrome c > CCM cytochrome c maturation system (system I) > CcmABC complex
